Cysteine and methionine metabolism in unclassified Acidaminococcaceae (metagenomic species pangenome msp_0119)
Subsystem of Gut microbiome atlas model msp_0119, a genome-scale metabolic model of unclassified Acidaminococcaceae (metagenomic species pangenome msp_0119). It holds 29 reactions.
The model file names no subsystems; reactions are grouped by the subsystem or pathway that their identifiers have in BiGG, VMH, KEGG or MetaCyc, so a group may be only a fragment of its pathway.

- Acetyl-CoA + L-Serine => CoA + O-Acetyl-L-serine in the cytosol. serine O-acetyltransferase (EC 2.3.1.30), no gene assigned.
- H2S + O-Acetyl-L-serine => Acetate + H+ + L-Cysteine in the cytosol. O3-Acetyl-L-serine acetate-lyase (adding hydrogen sulfide) (EC 2.5.1.47, 2.5.1.65, 4.2.99.8), no gene assigned.
- L-Cysteine + O-Acetyl-L-homoserine <=> Acetate + Cystathionine in the cytosol. O-Acetyl-L-homoserine succinate-lyase (adding cysteine) (EC 2.5.1.49, 4.2.99.9), no gene assigned.
- H2O + L-Cysteine => NH3 + Pyruvate + H2S in the cytosol. L-Cysteine L-homocysteine-lyase (deaminating) (EC 4.1.99.1, 4.4.1.1, 4.4.1.8), no gene assigned.
- H2O + L-Cystine <=> NH3 + Pyruvate + Thiocysteine in the cytosol. L-Cystine Lysteine-lyase (deaminating) (EC 4.4.1.1, 4.4.1.8), no gene assigned.
- H2S + O-Acetyl-L-homoserine => Acetate + H+ + Homocysteine in the cytosol. O-Acetyl-L-homoserine acetate-lyase (adding methanethiol) (EC 2.5.1.49, 4.2.99.8, 4.2.99.10), no gene assigned.
- Adenosine + Homocysteine => H2O + S-Adenosyl-homocysteine in the cytosol. S-Adenosyl-L-homocysteine hydrolase (EC 3.3.1.1), no gene assigned.
- H2O + S-Adenosyl-homocysteine <=> Adenine + S-Ribosylhomocysteine in the cytosol. S-Adenosyl-L-homocysteine homocysteinylribohydrolase (EC 3.2.2.9), no gene assigned.
- Phosphate + H+ + 5-Methylthioadenosine <=> Adenine + methylthioribose-1-phosphate in the cytosol. 5'-Methylthioadenosine:orthophosphate (EC 2.4.2.28), no gene assigned.
- methylthioribose-1-phosphate <=> methylthioribulose-1-phosphate in the cytosol. 5-Methylthio-5-deoxy-D-ribose-1-phosphate ketol-isomerase (EC 5.3.1.23), no gene assigned.
- 5-Methyltetrahydrofolate + Homocysteine => L-Methionine + Tetrahydrofolate in the cytosol. 5-Methyltetrahydrofolate:L-homocysteine S-methyltransferase (EC 2.1.1.13, 2.1.1.14), no gene assigned.
- H2O + ATP + L-Methionine <=> Phosphate + PPi + S-Adenosyl-L-methionine in the cytosol. ATP:L-methione S-adenosyltransferase (EC 2.5.1.6), no gene assigned.
- S-Adenosyl-L-methionine + H+ => CO2 + S-Adenosylmethioninamine in the cytosol. S-Adenosyl-L-methionine carboxy-lyase (EC 4.1.1.50), no gene assigned.
- Putrescine + S-Adenosylmethioninamine => H+ + 5-Methylthioadenosine + Spermidine in the cytosol. S-Adenosylmethioninamine:putrescine 3-aminopropyltransferase (EC 2.5.1.16), no gene assigned.
- Spermidine + S-Adenosylmethioninamine => H+ + 5-Methylthioadenosine + Spermine in the cytosol. S-Adenosylmethioninamine:putrescine 3-aminopropyltransferase (EC 2.5.1.16, 2.5.1.22), no gene assigned.
- S-Adenosyl-L-methionine + DNA cytosine => S-Adenosyl-homocysteine + H+ + DNA 5-methylcytosine in the cytosol. S-Adenosyl-L-methionine:DNA (cytosine-5-)-methyltransferase (EC 2.1.1.37), no gene assigned.
- H2O + L-Methionine <=> NH3 + 2-Oxobutyrate + MTTL in the cytosol. L-Methionine methanethiol-lyase (deaminating) (EC 4.4.1.11), no gene assigned.
- L-Glutamate + 4-methylthio 2-oxobutyrate <=> 2-Oxoglutarate + L-Methionine in the cytosol. 2-keto-4-methylthiobutyrate transamination (EC 2.6.1.5, 2.6.1.57), no gene assigned.
- 2-Oxoglutarate + L-Cysteine <=> L-Glutamate + Mercaptopyruvate in the cytosol. L-Cysteine:2-oxoglutarate aminotransferase (EC 2.6.1.3, 2.6.1.1), no gene assigned.
- 2-Oxoglutarate + L-Cysteate <=> L-Glutamate + 3-Sulfopyruvate in the cytosol. L-Cysteate:2-oxoglutarate aminotransferase (EC 2.6.1.1), no gene assigned.
- L-Glutamate + 3-Sulfinopyruvate => 2-Oxoglutarate + 3-Sulfinoalanine in the cytosol. 3-Sulfino-L-alanine:2-oxoglutarate aminotransferase (EC 2.6.1.1), no gene assigned.
- NADH + H+ + 3-Sulfopyruvate => NAD + (S)-3-Sulfolactate in the cytosol. (R)-2-Hydroxyacid:NAD+ oxidoreductase (EC 1.1.1.272), no gene assigned.
- NADH + H+ + Mercaptopyruvate => NAD + 3-Mercaptolactate in the cytosol. 3-Mercaptolactate:NAD+ oxidoreductase (EC 1.1.1.27), no gene assigned.
- O2 + L-Cysteine => H+ + 3-Sulfinoalanine in the cytosol. L-Cysteine:oxygen oxidoreductase (EC 1.13.11.20), no gene assigned.
- L-Serine <=> H2O + Dehydroalanine in the cytosol. L-Serine hydro-lyase (deaminating) (EC 4.3.1.17), no gene assigned.
- Acetyl-CoA + L-Homoserine => CoA + O-Acetyl-L-homoserine in the cytosol. Acetyl-CoA:L-homoserine O-acetyltransferase (EC 2.3.1.31), no gene assigned.
- H2S2O3 + O-Acetyl-L-homoserine + trdrd => Acetate + Sulfite + Homocysteine + trdox in the cytosol. O-Acetyl-L-homoserine acetate-lyase (adding methanethiol) (EC 2.5.1.49), no gene assigned.
- Succinyl-CoA + L-Homoserine => CoA + O-Succinyl-L-homoserine in the cytosol. Succinyl-CoA:L-homoserine O-succinyltransferase (EC 2.3.1.46), no gene assigned.
- H2O + L-Cysteate => NH3 + Pyruvate + Sulfite in the cytosol. L-cysteate bisulfite-lyase (deaminating) (EC 4.4.1.25), no gene assigned.